Coenzyme F0 biosynthesis in Mycetohabitans endofungorum

Class: Cofactor biosynthesis. Proteins placed by automatic annotation (unreviewed entries).

Member: 5-amino-6-(D-ribitylamino)uracil--L-tyrosine 4-hydroxyphenyl transferase (EC 2.5.1.147); 7,8-didemethyl-8-hydroxy-5-deazariboflavin synthase (EC 4.3.1.32). Genes: B0O95_11066 (A0A2P5K8T5)
  5-amino-6-(D-ribitylamino)uracil + L-tyrosine + S-adenosyl-L-methionine = 5-amino-5-(4-hydroxybenzyl)-6-(D-ribitylimino)-5,6-dihydrouracil + 2-iminoacetate + 5'-deoxyadenosine + L-methionine + H(+) [RHEA:55200]
  5-amino-5-(4-hydroxybenzyl)-6-(D-ribitylimino)-5,6-dihydrouracil + S-adenosyl-L-methionine = 7,8-didemethyl-8-hydroxy-5-deazariboflavin + 5'-deoxyadenosine + L-methionine + NH4(+) + H(+) [RHEA:55204]
